CTP biosynthesis via salvage pathway in Spodoptera exigua

Class: Pyrimidine metabolism. Proteins placed by automatic annotation (unreviewed entries).

Sub-pathway: CTP from cytidine
Step 1 of 3: uridine/cytidine kinase (EC 2.7.1.48). Genes: HW555_008084 (A0A835L324)
  uridine + ATP = UMP + ADP + H(+) [RHEA:16825]
  cytidine + ATP = CMP + ADP + H(+) [RHEA:24674]
Step 1 of 3: uridine/cytidine kinase (EC 2.7.1.48). Genes: HW555_010142 (A0A835L1T7)
  cytidine + ATP = CMP + ADP + H(+) [RHEA:24674]
  uridine + ATP = UMP + ADP + H(+) [RHEA:16825]
